A KEGG organism pathway
Organism: Proteus sp. CD3 (Prokaryotes > Bacteria > Enterobacteria > Proteus)
Projected from a reference pathway through KEGG orthologs, so not all of it need apply to this organism.

[Reaction sequence 1]
(1) UDP-glucose => UDP-glucuronate. UDP-glucose + H2O + 2 NAD+ <=> UDP-glucuronate + 2 NADH + 2 H+ (R00286, EC 1.1.1.22). Catalysed by UDPglucose 6-dehydrogenase: BTA34_17135.
(2) UDP-glucuronate => UDP-L-Ara4O. UDP-glucuronate + NAD+ <=> UDP-L-Ara4O + CO2 + NADH + H+ (R07658, EC 1.1.1.305). Catalysed by UDP-4-amino-4-deoxy-L-arabinose formyltransferase / UDP-glucuronic acid dehydrogenase (UDP-4-keto-hexauronic acid decarboxylating): BTA34_06475.
(3) UDP-L-Ara4O => UDP-L-Ara4N. UDP-L-Ara4O + L-Glutamate <=> UDP-L-Ara4N + 2-Oxoglutarate (R07659, EC 2.6.1.87). Catalysed by UDP-4-amino-4-deoxy-L-arabinose-oxoglutarate aminotransferase: BTA34_06465.
(4) UDP-L-Ara4N => UDP-L-Ara4FN. 10-Formyltetrahydrofolate + UDP-L-Ara4N <=> Tetrahydrofolate + UDP-L-Ara4FN (R07660, EC 2.1.2.13). Catalysed by UDP-4-amino-4-deoxy-L-arabinose formyltransferase / UDP-glucuronic acid dehydrogenase (UDP-4-keto-hexauronic acid decarboxylating): BTA34_06475.
(5) UDP-L-Ara4FN => Undecaprenyl phosphate alpha-L-Ara4FN. UDP-L-Ara4FN + di-trans,poly-cis-Undecaprenyl phosphate <=> Undecaprenyl phosphate alpha-L-Ara4FN + UDP (R07661, EC 2.4.2.53). Catalysed by undecaprenyl-phosphate 4-deoxy-4-formamido-L-arabinose transferase: BTA34_06470.
(6) Undecaprenyl phosphate alpha-L-Ara4FN => Undecaprenyl phosphate alpha-L-Ara4N. Undecaprenyl phosphate alpha-L-Ara4FN + H2O <=> Undecaprenyl phosphate alpha-L-Ara4N + Formate (R07662, EC 3.5.1.-). Catalysed by undecaprenyl phosphate-alpha-L-ara4FN deformylase: BTA34_06480.

[Reaction sequence 2]
(1) Sedoheptulose 7-phosphate <=> D-glycero-beta-D-manno-Heptose 7-phosphate (R05645, EC 5.3.1.28). Catalysed by D-sedoheptulose 7-phosphate isomerase: BTA34_03265.
(2) D-glycero-beta-D-manno-Heptose 7-phosphate => D-glycero-beta-D-manno-Heptose 1,7-bisphosphate. ATP + D-glycero-beta-D-manno-Heptose 7-phosphate <=> ADP + D-glycero-beta-D-manno-Heptose 1,7-bisphosphate (R05646, EC 2.7.1.167). Catalysed by D-beta-D-heptose 7-phosphate kinase / D-beta-D-heptose 1-phosphate adenosyltransferase: BTA34_13635.
(3) D-glycero-beta-D-manno-Heptose 1,7-bisphosphate => D-glycero-beta-D-manno-Heptose 1-phosphate. D-glycero-beta-D-manno-Heptose 1,7-bisphosphate + H2O <=> D-glycero-beta-D-manno-Heptose 1-phosphate + Orthophosphate (R05647, EC 3.1.3.82). Catalysed by D-glycero-D-manno-heptose 1,7-bisphosphate phosphatase: BTA34_13135.
(4) D-glycero-beta-D-manno-Heptose 1-phosphate => ADP-D-glycero-beta-D-manno-heptose. ATP + D-glycero-beta-D-manno-Heptose 1-phosphate <=> Diphosphate + ADP-D-glycero-beta-D-manno-heptose (R05644, EC 2.7.7.70). Catalysed by D-beta-D-heptose 7-phosphate kinase / D-beta-D-heptose 1-phosphate adenosyltransferase: BTA34_13635.
(5) ADP-D-glycero-beta-D-manno-heptose <=> ADP-L-glycero-beta-D-manno-heptose (R05176, EC 5.1.3.20). Catalysed by ADP-L-glycero-D-manno-heptose 6-epimerase: BTA34_17065.

[Reaction sequence 3]
(1) D-Ribulose 5-phosphate <=> D-Arabinose 5-phosphate. D-Arabinose 5-phosphate <=> D-Ribulose 5-phosphate (R01530, EC 5.3.1.13). Catalysed by arabinose-5-phosphate isomerase: BTA34_01305.
(2) D-Arabinose 5-phosphate => 3-Deoxy-D-manno-octulosonate 8-phosphate. 3-Deoxy-D-manno-octulosonate 8-phosphate + Orthophosphate <=> Phosphoenolpyruvate + D-Arabinose 5-phosphate + H2O (R03254, EC 2.5.1.55). Catalysed by 2-dehydro-3-deoxyphosphooctonate aldolase (KDO 8-P synthase): BTA34_08495.
(3) 3-Deoxy-D-manno-octulosonate 8-phosphate => 3-Deoxy-D-manno-octulosonate. 3-Deoxy-D-manno-octulosonate 8-phosphate + H2O <=> 3-Deoxy-D-manno-octulosonate + Orthophosphate (R03350, EC 3.1.3.45). Catalysed by 3-deoxy-D-manno-octulosonate 8-phosphate phosphatase (KDO 8-P phosphatase): BTA34_01300.
(4) 3-Deoxy-D-manno-octulosonate => CMP-3-deoxy-D-manno-octulosonate. CTP + 3-Deoxy-D-manno-octulosonate <=> Diphosphate + CMP-3-deoxy-D-manno-octulosonate (R03351, EC 2.7.7.38). Catalysed by 3-deoxy-manno-octulosonate cytidylyltransferase (CMP-KDO synthetase): BTA34_04850.

[Reaction sequence 4]
(1) D-Glucose 1-phosphate => dTDP-glucose. dTTP + D-Glucose 1-phosphate <=> Diphosphate + dTDP-glucose (R02328, EC 2.7.7.24). Catalysed by glucose-1-phosphate thymidylyltransferase: BTA34_17180, BTA34_17830.
(2) dTDP-glucose => dTDP-4-oxo-6-deoxy-D-glucose. dTDP-glucose <=> dTDP-4-oxo-6-deoxy-D-glucose + H2O (R06513, EC 4.2.1.46). Catalysed by dTDP-glucose 4,6-dehydratase: BTA34_17825.
(3) dTDP-4-oxo-6-deoxy-D-glucose => dTDP-4-amino-4,6-dideoxy-D-galactose. dTDP-4-amino-4,6-dideoxy-D-galactose + 2-Oxoglutarate <=> dTDP-4-oxo-6-deoxy-D-glucose + L-Glutamate (R04438, EC 2.6.1.59). Catalysed by dTDP-4-amino-4,6-dideoxygalactose transaminase: BTA34_17840.
(4) dTDP-4-amino-4,6-dideoxy-D-galactose => dTDP-4-acetamido-4,6-dideoxy-alpha-D-galactose. Acetyl-CoA + dTDP-4-amino-4,6-dideoxy-D-galactose <=> CoA + dTDP-4-acetamido-4,6-dideoxy-alpha-D-galactose (R10142, EC 2.3.1.210). Catalysed by dTDP-4-amino-4,6-dideoxy-D-galactose acyltransferase: BTA34_17835.

[Reaction sequence 5]
(1) UDP-N-acetyl-alpha-D-glucosamine <=> UDP-N-acetyl-D-mannosamine (R00420, EC 5.1.3.14). Catalysed by UDP-N-acetylglucosamine 2-epimerase (non-hydrolysing): BTA34_17815.
(2) UDP-N-acetyl-D-mannosamine => UDP-N-acetyl-D-mannosaminouronate. UDP-N-acetyl-D-mannosamine + 2 NAD+ + H2O <=> UDP-N-acetyl-D-mannosaminouronate + 2 NADH + 2 H+ (R03317, EC 1.1.1.336). Catalysed by UDP-N-acetyl-D-mannosaminuronic acid dehydrogenase: BTA34_17820.

[Reaction sequence 6 (genes listed for only part of it)]
(1) Sedoheptulose 7-phosphate <=> D-glycero-alpha-D-manno-Heptose 7-phosphate (R09769, EC 5.3.1.28). Catalysed by D-sedoheptulose 7-phosphate isomerase: BTA34_03265.
(2) D-glycero-alpha-D-manno-Heptose 7-phosphate => D-glycero-alpha-D-manno-Heptose 1,7-bisphosphate. Reaction R09770. No gene is listed for this step.
(3) D-glycero-alpha-D-manno-Heptose 1,7-bisphosphate => D-glycero-alpha-D-manno-Heptose 1-phosphate. D-glycero-alpha-D-manno-Heptose 1,7-bisphosphate + H2O <=> D-glycero-alpha-D-manno-Heptose 1-phosphate + Orthophosphate (R09771, EC 3.1.3.83). Catalysed by D-glycero-D-manno-heptose 1,7-bisphosphate phosphatase: BTA34_13135.
(4) D-glycero-alpha-D-manno-Heptose 1-phosphate => GDP-D-glycero-alpha-D-manno-heptose. Reaction R09772. No gene is listed for this step.

[Further reactions]
D-Glucose 1-phosphate <=> UDP-glucose. UTP + D-Glucose 1-phosphate <=> Diphosphate + UDP-glucose (R00289, EC 2.7.7.9). Catalysed by UTP--glucose-1-phosphate uridylyltransferase: BTA34_08935, BTA34_16710.
N-Acetyl-alpha-D-glucosamine 1-phosphate => UDP-N-acetyl-alpha-D-glucosamine. UTP + N-Acetyl-alpha-D-glucosamine 1-phosphate <=> Diphosphate + UDP-N-acetyl-alpha-D-glucosamine (R00416, EC 2.7.7.23). Catalysed by bifunctional UDP-N-acetylglucosamine pyrophosphorylase / glucosamine-1-phosphate N-acetyltransferase: BTA34_16640.

[Compounds on the reference map, across all species]
UDP-glucose; UDP-N-acetyl-alpha-D-glucosamine; UDP-alpha-D-galactose; D-Fructose 6-phosphate; GDP-mannose; D-Glucose 1-phosphate; CMP-N-acetylneuraminate; UDP-glucuronate; UDP-N-acetyl-D-galactosamine; N-Acetylneuraminate; D-Mannose 6-phosphate; GDP-L-fucose; CDP-glucose; UDP-D-galacturonate; D-Mannose 1-phosphate; N-Acetyl-D-mannosamine; dTDP-4-dehydro-beta-L-rhamnose; dTDP-glucose; UDP-N-acetyl-D-mannosamine; CDP-4-dehydro-6-deoxy-D-glucose; GDP-4-dehydro-6-deoxy-D-mannose; CDP-abequose; UDP-L-iduronate; GDP-6-deoxy-D-talose; GDP-6-deoxy-D-mannose; dTDP-6-deoxy-beta-L-talose; dTDP-L-rhamnose; CDP-3,6-dideoxy-D-glucose; CDP-3,6-dideoxy-D-mannose; UDP-alpha-D-galactofuranose; dTDP-4-amino-4,6-dideoxy-D-glucose; CDP-4-dehydro-3,6-dideoxy-D-glucose; dTDP-4-amino-4,6-dideoxy-D-galactose; N-Acetyl-alpha-D-glucosamine 1-phosphate; UDP-N-acetyl-2-amino-2-deoxy-D-glucuronate; UDP-2-acetamido-4-dehydro-2,6-dideoxyglucose; UDP-2-acetamido-4-amino-2,4,6-trideoxy-alpha-D-glucose; dTDP-4-acetamido-4,6-dideoxy-D-glucose; UDP-N-acetyl-D-mannosaminouronate; dTDP-D-fucose; dTDP-4-oxo-6-deoxy-D-glucose; dTDP-3-oxo-6-deoxy-D-glucose; dTDP-3-amino-3,6-dideoxy-D-glucose; UDP-N-acetyl-D-galactosaminuronic acid; CDP-4-dehydro-3,6-dideoxy-D-glucose epimer; CDP-ascarylose; UDP-2,3-diacetamido-2,3-dideoxy-alpha-D-glucuronate; UDP-2,3-diacetamido-2,3-dideoxy-alpha-D-mannuronate; UDP-2-acetamido-2,6-dideoxy-beta-L-arabino-hexos-4-ulose; dTDP-3-amino-3,6-dideoxy-alpha-D-galactopyranose; dTDP-3-dehydro-6-deoxy-alpha-D-galactopyranose; UDP-4-amino-4,6-dideoxy-N-acetyl-beta-L-altrosamine; UDP-2,4-bis(acetamido)-2,4,6-trideoxy-beta-L-altropyranose; 2,4-Bis(acetamido)-2,4,6-trideoxy-beta-L-altropyranose; Pseudaminic acid; CMP-pseudaminic acid; dTDP-3-acetamido-3,6-dideoxy-alpha-D-galactopyranose; UDP-2-acetamido-3-amino-2,3-dideoxy-alpha-D-glucuronate; UDP-2-acetamido-2-deoxy-alpha-D-ribo-hex-3-uluronate; dTDP-4-acetamido-4,6-dideoxy-alpha-D-galactose; GDP-4-dehydro-3,6-dideoxy-alpha-D-mannose; GDP-beta-L-colitose; GDP-4-amino-4,6-dideoxy-alpha-D-mannose; GDP-4-acetamido-4,6-dideoxy-alpha-D-mannose; dTDP-alpha-D-fucofuranose; UDP-2-acetamido-2,6-dideoxy-beta-L-talose; UDP-2-acetamido-2,6-dideoxy-beta-L-lyxo-4-hexulose; UDP-N-acetyl-beta-L-fucosamine; UDP-2-acetamido-2-deoxy-alpha-D-galacturonamide; UDP-2,3-dideoxy-2-acetamido-3-acetamidino-alpha-D-mannuronic acid; UDP-2-acetamido-4-(D-alanylamino)-2,4,6-trideoxy-alpha-D-glucopyranose; UDP-2-acetamido-4-(D-alanylamino)-2,4,6-trideoxy-alpha-D-mannopyranose; 2-Acetamido-4-(D-alanylamino)-2,4,6-trideoxy-D-mannopyranose; 5-N-Acetyl-7-N-(D-alanyl)-legionaminic acid; CMP-5-N-acetyl-7-N-(D-alanyl)-legionaminic acid; UDP-2,4-diacetamido-2,4,6-trideoxy-beta-L-idose; UDP-2,4-diacetamido-2,4,6-trideoxy-beta-L-gulose; 2,4-Diacetamido-2,4,6-trideoxy-beta-L-gulose; 5,7-Diacetamido-3,5,7,9-tetradeoxy-L-glycero-D-galacto-non-2-ulosonic acid; CMP-5,7-diacetamido-3,5,7,9-tetradeoxy-L-glycero-D-galacto-non-2-ulosonic acid; dTDP-3-acetamido-3,6-dideoxy-alpha-D-glucose; UDP-2-acetamido-2,6-dideoxy-beta-L-mannose; UDP-2-acetamido-2,6-dideoxy-beta-L-glucose; UDP-2-acetamido-2,6-dideoxy-alpha-D-galactose; UDP-2-acetamido-2,6-dideoxy-alpha-D-glucose; UDP-2,6-dideoxy-2-acetamidino-beta-L-galactose; UDP-4-amino-4,6-dideoxy-N-acetyl-beta-L-idosamine; GDP-N-formyl-alpha-D-perosamine; UDP-2-acetamido-4-amino-2,4,6-trideoxy-D-galactose; UDP-2-acetamido-2-deoxy-L-altruronic acid

This pathway is O-Antigen nucleotide sugar biosynthesis - Proteus sp. CD3.
KEGG pathway prot00541
Class: Metabolism > Glycan biosynthesis and metabolism

The O-antigen is a repetitive glycan polymer with a repeat unit of two to six sugar residues, and comprises the outermost and immunogenic domain of the lipopolysaccharide (map00540). Most of the sugar residues are derived from nucleotide sugars and the genes for their biosynthesis seem to be well conserved among Gram-negative bacterial species. They include UDP-sugars synthesized from Glc-1P via UDP-Glc or from GlcNAc-1P via UDP-GlcNAc, GDP-sugars synthesized from Fru-6P via GDP-Man, and dTDP-sugars and CDP-sugars synthesized from Glc-1P via dTDP-Glc and CDP-Glc, respectively. CMP-sugars are also synthesized from UDP-GlcNAc. The O-antigen nucleotide sugar biosynthesis genes often form gene clusters with glycosyltransferase genes and other processing genes such as for translocation and polymerization.

[Modules complete in this genome]
CMP-KDO biosynthesis, ribulose-5P => CMP-KDO (M00063)
ADP-LDmanHep biosynthesis, sedoheptulose-7P => ADP-LDmanHep (M00064)
Und-P-alpha-L-Ara4N biosynthesis, UDP-Glc => UDP-L-Ara4FN => Und-P-alpha-L-Ara4N (M00761)
UDP-ManNAcA biosynthesis, UDP-GlcNAc => UDP-ManNAcA (M01014)
dTDP-D-Fuc4NAc biosynthesis, Glc-1P => dTDP-D-Fuc4NAc (M01025)

[Related pathways]
Amino sugar and nucleotide sugar metabolism
